# Kalax.0686s0005 targets

Organism: Kalanchoe marnieriana
Source: PlantRegMap
Method: promoter scan with the factor's binding motif, no further support

Genes with the motif in their promoter (424):
Kalax.0001s0021, Kalax.0001s0105, Kalax.0001s0279, Kalax.0002s0075, Kalax.0002s0271, Kalax.0003s0050, Kalax.0004s0050, Kalax.0004s0154, Kalax.0004s0202, Kalax.0005s0058, Kalax.0005s0126, Kalax.0006s0001, Kalax.0006s0221, Kalax.0006s0259, Kalax.0007s0135, Kalax.0007s0141, Kalax.0007s0165, Kalax.0008s0172, Kalax.0008s0185, Kalax.0008s0200, Kalax.0009s0182, Kalax.0009s0206, Kalax.0010s0007, Kalax.0011s0062, Kalax.0011s0067,
Kalax.0012s0076, Kalax.0012s0178, Kalax.0012s0258, Kalax.0013s0191, Kalax.0013s0193, Kalax.0014s0111, Kalax.0014s0121, Kalax.0014s0188, Kalax.0015s0032, Kalax.0015s0051, Kalax.0015s0068, Kalax.0015s0160, Kalax.0016s0024, Kalax.0017s0082, Kalax.0017s0083, Kalax.0020s0049, Kalax.0020s0060, Kalax.0020s0149, Kalax.0020s0159, Kalax.0020s0185, Kalax.0020s0190, Kalax.0021s0003, Kalax.0021s0012, Kalax.0021s0089, Kalax.0022s0146,
Kalax.0022s0176, Kalax.0024s0025, Kalax.0025s0073, Kalax.0026s0020, Kalax.0026s0105, Kalax.0027s0122, Kalax.0029s0060, Kalax.0029s0063, Kalax.0030s0050, Kalax.0031s0021, Kalax.0032s0158, Kalax.0034s0017, Kalax.0034s0018, Kalax.0035s0065, Kalax.0035s0075, Kalax.0036s0025, Kalax.0036s0115, Kalax.0036s0116, Kalax.0038s0039, Kalax.0038s0061, Kalax.0038s0115, Kalax.0039s0104, Kalax.0039s0157, Kalax.0039s0174, Kalax.0041s0095,
Kalax.0041s0123, Kalax.0043s0015, Kalax.0043s0085, Kalax.0044s0137, Kalax.0045s0026, Kalax.0046s0023, Kalax.0046s0085, Kalax.0046s0101, Kalax.0047s0039, Kalax.0048s0013, Kalax.0048s0014, Kalax.0051s0114, Kalax.0052s0041, Kalax.0052s0086, Kalax.0054s0075, Kalax.0055s0122, Kalax.0056s0068, Kalax.0056s0079, Kalax.0056s0108, Kalax.0060s0080, Kalax.0060s0113, Kalax.0061s0105, Kalax.0061s0156, Kalax.0062s0034, Kalax.0064s0121,
Kalax.0065s0049, Kalax.0068s0051, Kalax.0069s0008, Kalax.0069s0106, Kalax.0070s0066, Kalax.0072s0074, Kalax.0073s0076, Kalax.0077s0083, Kalax.0079s0021, Kalax.0081s0055, Kalax.0081s0097, Kalax.0084s0030, Kalax.0084s0032, Kalax.0084s0042, Kalax.0084s0077, Kalax.0085s0042, Kalax.0086s0051, Kalax.0088s0010, Kalax.0088s0047, Kalax.0088s0048, Kalax.0090s0044, Kalax.0091s0071, Kalax.0092s0036, Kalax.0093s0064, Kalax.0093s0072,
Kalax.0095s0026, Kalax.0096s0026, Kalax.0102s0067, Kalax.0103s0004, Kalax.0104s0050, Kalax.0107s0053, Kalax.0107s0061, Kalax.0108s0026, Kalax.0109s0020, Kalax.0109s0038, Kalax.0109s0051, Kalax.0109s0107, Kalax.0110s0086, Kalax.0111s0046, Kalax.0111s0074, Kalax.0111s0075, Kalax.0112s0066, Kalax.0114s0083, Kalax.0116s0014, Kalax.0119s0028, Kalax.0119s0071, Kalax.0124s0011, Kalax.0125s0039, Kalax.0126s0006, Kalax.0126s0031,
Kalax.0127s0067, Kalax.0128s0038, Kalax.0130s0017, Kalax.0130s0067, Kalax.0130s0072, Kalax.0130s0073, Kalax.0131s0040, Kalax.0134s0003, Kalax.0135s0070, Kalax.0136s0033, Kalax.0136s0112, Kalax.0136s0113, Kalax.0137s0034, Kalax.0137s0073, Kalax.0138s0063, Kalax.0141s0030, Kalax.0146s0022, Kalax.0149s0027, Kalax.0156s0070, Kalax.0160s0050, Kalax.0161s0028, Kalax.0161s0043, Kalax.0164s0096, Kalax.0169s0025, Kalax.0170s0062,
Kalax.0174s0014, Kalax.0174s0058, Kalax.0176s0014, Kalax.0178s0004, Kalax.0178s0031, Kalax.0178s0084, Kalax.0181s0047, Kalax.0182s0034, Kalax.0188s0036, Kalax.0192s0005, Kalax.0195s0021, Kalax.0195s0045, Kalax.0195s0072, Kalax.0196s0012, Kalax.0196s0084, Kalax.0196s0097, Kalax.0197s0006, Kalax.0199s0047, Kalax.0203s0011, Kalax.0205s0058, Kalax.0207s0015, Kalax.0211s0001, Kalax.0211s0009, Kalax.0211s0016, Kalax.0211s0033,
Kalax.0217s0015, Kalax.0219s0025, Kalax.0220s0028, Kalax.0222s0042, Kalax.0224s0032, Kalax.0224s0036, Kalax.0225s0043, Kalax.0228s0012, Kalax.0229s0020, Kalax.0229s0069, Kalax.0234s0041, Kalax.0239s0017, Kalax.0241s0039, Kalax.0241s0047, Kalax.0241s0048, Kalax.0243s0024, Kalax.0247s0039, Kalax.0250s0025, Kalax.0261s0035, Kalax.0263s0019, Kalax.0267s0030, Kalax.0273s0048, Kalax.0274s0024, Kalax.0276s0023, Kalax.0277s0004,
Kalax.0277s0042, Kalax.0277s0052, Kalax.0279s0016, Kalax.0279s0017, Kalax.0280s0035, Kalax.0281s0015, Kalax.0283s0025, Kalax.0284s0001, Kalax.0287s0002, Kalax.0291s0008, Kalax.0292s0035, Kalax.0292s0036, Kalax.0294s0015, Kalax.0294s0018, Kalax.0295s0017, Kalax.0297s0002, Kalax.0298s0056, Kalax.0306s0019, Kalax.0308s0030, Kalax.0310s0057, Kalax.0312s0031, Kalax.0318s0004, Kalax.0319s0015, Kalax.0319s0025, Kalax.0319s0031,
Kalax.0319s0052, Kalax.0322s0014, Kalax.0322s0035, Kalax.0322s0043, Kalax.0326s0027, Kalax.0328s0007, Kalax.0335s0021, Kalax.0342s0040, Kalax.0343s0015, Kalax.0345s0016, Kalax.0345s0017, Kalax.0347s0004, Kalax.0347s0041, Kalax.0351s0017, Kalax.0353s0003, Kalax.0368s0006, Kalax.0368s0008, Kalax.0370s0038, Kalax.0375s0015, Kalax.0375s0016, Kalax.0375s0046, Kalax.0377s0005, Kalax.0377s0008, Kalax.0377s0034, Kalax.0387s0008,
Kalax.0388s0042, Kalax.0393s0039, Kalax.0395s0010, Kalax.0396s0028, Kalax.0397s0018, Kalax.0404s0017, Kalax.0409s0004, Kalax.0409s0035, Kalax.0426s0021, Kalax.0437s0045, Kalax.0439s0037, Kalax.0441s0034, Kalax.0442s0035, Kalax.0448s0002, Kalax.0449s0009, Kalax.0449s0011, Kalax.0452s0035, Kalax.0455s0019, Kalax.0457s0014, Kalax.0457s0015, Kalax.0461s0027, Kalax.0471s0008, Kalax.0475s0006, Kalax.0479s0023, Kalax.0483s0013,
Kalax.0489s0006, Kalax.0493s0008, Kalax.0494s0019, Kalax.0495s0030, Kalax.0496s0023, Kalax.0496s0041, Kalax.0497s0031, Kalax.0497s0032, Kalax.0497s0035, Kalax.0499s0023, Kalax.0505s0006, Kalax.0506s0005, Kalax.0509s0025, Kalax.0512s0010, Kalax.0514s0036, Kalax.0522s0005, Kalax.0522s0006, Kalax.0530s0035, Kalax.0531s0001, Kalax.0531s0020, Kalax.0547s0006, Kalax.0562s0016, Kalax.0565s0022, Kalax.0570s0015, Kalax.0579s0015,
Kalax.0581s0002, Kalax.0583s0013, Kalax.0584s0013, Kalax.0591s0020, Kalax.0601s0004, Kalax.0602s0021, Kalax.0606s0008, Kalax.0607s0013, Kalax.0622s0019, Kalax.0637s0016, Kalax.0647s0010, Kalax.0647s0011, Kalax.0647s0013, Kalax.0654s0012, Kalax.0654s0021, Kalax.0666s0015, Kalax.0669s0024, Kalax.0670s0001, Kalax.0679s0008, Kalax.0685s0011, Kalax.0685s0023, Kalax.0688s0002, Kalax.0696s0003, Kalax.0698s0006, Kalax.0700s0002,
Kalax.0707s0015, Kalax.0709s0013, Kalax.0709s0016, Kalax.0720s0018, Kalax.0722s0004, Kalax.0733s0003, Kalax.0735s0009, Kalax.0744s0009, Kalax.0747s0023, Kalax.0749s0007, Kalax.0750s0002, Kalax.0770s0003, Kalax.0781s0014, Kalax.0783s0019, Kalax.0798s0008, Kalax.0801s0012, Kalax.0807s0015, Kalax.0811s0011, Kalax.0819s0002, Kalax.0824s0004, Kalax.0838s0007, Kalax.0849s0009, Kalax.0850s0010, Kalax.0870s0006, Kalax.0872s0004,
Kalax.0875s0018, Kalax.0885s0012, Kalax.0899s0001, Kalax.0907s0008, Kalax.0907s0016, Kalax.0933s0001, Kalax.0960s0003, Kalax.0970s0005, Kalax.0973s0009, Kalax.1004s0007, Kalax.1013s0003, Kalax.1052s0012, Kalax.1076s0005, Kalax.1078s0008, Kalax.1080s0012, Kalax.1086s0005, Kalax.1091s0012, Kalax.1129s0005, Kalax.1129s0006, Kalax.1143s0001, Kalax.1176s0008, Kalax.1183s0010, Kalax.1208s0006, Kalax.1212s0002, Kalax.1218s0008,
Kalax.1221s0004, Kalax.1249s0008, Kalax.1253s0001, Kalax.1263s0007, Kalax.1264s0005, Kalax.1278s0002, Kalax.1297s0005, Kalax.1325s0006, Kalax.1349s0001, Kalax.1360s0001, Kalax.1394s0001, Kalax.1411s0006, Kalax.1454s0003, Kalax.1468s0001, Kalax.1499s0003, Kalax.1507s0006, Kalax.1578s0001, Kalax.1579s0001, Kalax.1589s0003, Kalax.1612s0001, Kalax.1612s0003, Kalax.2038s0001, Kalax.2175s0001, Kalax.2667s0001
